beta-Lactam resistance - Venatoribacter cucullus
KEGG pathway vcw01501
Organism: Venatoribacter cucullus (Prokaryotes > Bacteria > other Gammaproteobacteria > Venatoribacter)
Projected from a reference pathway through KEGG orthologs, so not all of it need apply to this organism.
Class: Human Diseases > Drug resistance: antimicrobial

Interactions and regulation (reference wiring, genes placed by orthology)
  beta-Lactam antibiotics inhibits GJQ55_11880 [mrcA], mrdA, GJQ55_10470 [ftsI] and the complex of GJQ55_04600 [acrB] + GJQ55_04605 [acrA] + GJQ55_12440 [tolC]/GJQ55_07905 [oprM].
  beta-Lactam antibiotics indirectly activates GJQ55_03010 [ampG].
  GJQ55_03010 [ampG] indirectly activates nagZ.

Genes
  GJQ55_03010: MFS transporter [K08218]
  nagZ (GJQ55_08315): beta-N-acetylhexosaminidase [K01207; EC 3.2.1.52]
  GJQ55_04605: efflux RND transporter periplasmic adaptor subunit [K03585]
  GJQ55_04600: efflux RND transporter permease subunit [K18138]
  GJQ55_07905: efflux transporter outer membrane subunit [K18139]
  GJQ55_12440: TolC family outer membrane protein [K12340]
  GJQ55_11880: PBP1A family penicillin-binding protein [K05366; EC 2.4.99.28, 3.4.16.4]
  mrdA (GJQ55_02260): penicillin-binding protein 2 [K05515; EC 3.4.16.4]
  GJQ55_10470: penicillin-binding protein 2 [K03587; EC 3.4.16.4]
